Tricarboxylic acid cycle in Aquitalea aquatica

Class: Carbohydrate metabolism. Proteins placed by automatic annotation (unreviewed entries).

Sub-pathway: isocitrate from oxaloacetate
Step 1 of 2: citrate synthase (unknown stereospecificity) (EC 2.3.3.16); citrate (Si)-synthase (EC 2.3.3.1). Genes: gltA (H2Z84_10720, A0A838Y118)
  oxaloacetate + acetyl-CoA + H2O = citrate + CoA + H(+) [RHEA:16845]
Step 1 of 2: citrate synthase (unknown stereospecificity) (EC 2.3.3.16); citrate (Si)-synthase (EC 2.3.3.1); 2-methylcitrate synthase (EC 2.3.3.5). Genes: prpC (H2Z84_01470, A0A838Y7N2)
  oxaloacetate + acetyl-CoA + H2O = citrate + CoA + H(+) [RHEA:16845]
  propanoyl-CoA + oxaloacetate + H2O = (2S,3S)-2-methylcitrate + CoA + H(+) [RHEA:23780]
Step 2 of 2: aconitate hydratase (EC 4.2.1.3); 2-methylisocitrate dehydratase (EC 4.2.1.99). Genes: acnB (H2Z84_13590, A0A838Y1W1)
  citrate = D-threo-isocitrate [RHEA:10336]
  (2S,3R)-3-hydroxybutane-1,2,3-tricarboxylate = 2-methyl-cis-aconitate + H2O [RHEA:17941]

Sub-pathway: succinate from succinyl-CoA (ligase route)
Step 1 of 1: succinate--CoA ligase (ADP-forming) (EC 6.2.1.5); succinate--CoA ligase (GDP-forming) (EC 6.2.1.4). Genes: sucC (H2Z84_10695, A0A838Y4P1), sucD (H2Z84_10690, A0A838Y8I5)
  succinate + ATP + CoA = succinyl-CoA + ADP + phosphate [RHEA:17661]
  GTP + succinate + CoA = succinyl-CoA + GDP + phosphate [RHEA:22120]

Sub-pathway: fumarate from succinate (eukaryal route)
Step 1 of 1: succinate dehydrogenase (EC 1.3.5.1). Genes: sdhA (H2Z84_10735, A0A838Y2G1)
  a quinone + succinate = fumarate + a quinol [RHEA:40523]

Not placed at a step:
Other members. Genes: sdhD (H2Z84_10740, A0A838Y8J5)
